Pathway: Aminobenzoate degradation - Stieleria maiorica
KEGG pathway smam00627
Organism: Stieleria maiorica (Prokaryotes > Bacteria > Planctomycetota > Stieleria)
Derived from the reference map by orthology, which does not show that the pathway is active here.
Class: Metabolism > Xenobiotics biodegradation and metabolism

Reactions
Benzoyl phosphate => Benzoate. Benzoyl phosphate + H2O <=> Benzoate + Orthophosphate (R01421, EC 3.6.1.7). Catalysed by acylphosphatase: acyP (Mal15_13300).
4-Hydroxy-3-methoxy-benzaldehyde => Vanillate. 4-Hydroxy-3-methoxy-benzaldehyde + NAD+ + H2O <=> Vanillate + NADH + H+ (R05699, EC 1.2.1.67). Catalysed by vanillin dehydrogenase: yfmT (Mal15_66450).
(S)-4-Hydroxymandelate => 4-Hydroxyphenylglyoxylate. (S)-4-Hydroxymandelate + Acceptor <=> 4-Hydroxyphenylglyoxylate + Reduced acceptor (R04160, EC 1.1.99.31). Catalysed by (S)-mandelate dehydrogenase: mdlB (Mal15_65410).
(S)-Mandelate => alpha-Oxo-benzeneacetic acid. (S)-Mandelate + FMN <=> alpha-Oxo-benzeneacetic acid + Reduced FMN (R07664, EC 1.1.99.31). Catalysed by (S)-mandelate dehydrogenase: mdlB.
Phenol => 4-Hydroxybenzoate. 4-Hydroxybenzoate <=> Phenol + CO2 (R01238, EC 4.1.1.61). Catalysed by flavin prenyltransferase: Mal15_39910.
